Organism: Streptomyces hainanensis. Proteins placed by automatic annotation (unreviewed entries).

Sub-pathway: L-seryl-tRNA(Sec) from L-serine and tRNA(Sec)
Step 1 of 1: serine--tRNA ligase (EC 6.1.1.11). Genes: serS (E1283_09630, A0A4R4TFY7)
  tRNA(Ser) + L-serine + ATP = L-seryl-tRNA(Ser) + AMP + diphosphate + H(+) [RHEA:12292]
  tRNA(Sec) + L-serine + ATP = L-seryl-tRNA(Sec) + AMP + diphosphate + H(+) [RHEA:42580]

Pathway: selenocysteinyl-tRNA(Sec) biosynthesis (aminoacyl-trna biosynthesis) in Streptomyces hainanensis.
